MapMan bin: Vesicle trafficking > endomembrane trafficking > ESCRT (Endosomal Sorting Complex Required for Transport) complexes > ESCRT-I complex
Species: Ostreococcus lucimarinus
Database: MapMan bin assignment (Mercator4 X4, Ensembl Plants 39)
Identifier: 22.6.4.1
Parent bin: Vesicle trafficking > endomembrane trafficking > ESCRT (Endosomal Sorting Complex Required for Transport) complexes
Child terms with annotated genes: Vesicle trafficking > endomembrane trafficking > ESCRT (Endosomal Sorting Complex Required for Transport) complexes > ESCRT-I complex > VPS28 component (1)

Vesicle trafficking > endomembrane trafficking > ESCRT (Endosomal Sorting Complex Required for Transport) complexes > ESCRT-I complex > VPS28 component (1):
- OSTLU_29067 (predicted protein)
